# Protein translocation > chloroplast > inner envelope TIC translocation system > regulatory factor (Tic22)

Organism: Ananas comosus
Source: MapMan bin assignment (PLAZA 5.0)

Genes assigned to this bin (2):
- Aco002705
- LOC109728110 (protein TIC 22-like, chloroplastic)

Identifier: 23.1.3.6
Parent bin: Protein translocation > chloroplast > inner envelope TIC translocation system
